Organism: Sorghum bicolor
Source: MapMan bin assignment (PLAZA 5.0)

Genes assigned to this bin (2):
- LOC8075934 (phosphoenolpyruvate carboxylase kinase 2)
- LOC8084678 (phosphoenolpyruvate carboxylase kinase 2)

MapMan bin: Protein modification > phosphorylation > CAMK protein kinase superfamily > PEP carboxylase kinase (PPCK)
Identifier: 18.4.5.7
Parent bin: Protein modification > phosphorylation > CAMK protein kinase superfamily
